Intestinal immune network for IgA production - Falco peregrinus (peregrine falcon)
KEGG pathway fpg04672
Organism: Falco peregrinus (peregrine falcon) (Eukaryotes > Animals > Birds > Falconiformes)
Genes are placed on KEGG's reference pathway by orthology. The organism may not use every step.
Class: Organismal Systems > Immune system

Interactions and regulation (reference wiring, genes placed by orthology):
Key: -> activation, -| inhibition, => induced expression, =| repressed expression, --- binding, -+- dissociation, ..> indirect effect, -/- lost interaction, ... state change.
CD80/CD86 -> CD28 (binding/association)
Fape-DAB/101911566 [MHC2]/101920105 [MHC2] -> 101922302 [TRBV] (binding/association)
TNFSF13B -> TNFRSF13B; TNFRSF17; TNFRSF13C (binding/association)
MADCAM1 --- ITGA4
CXCL12 --- CXCR4
CD40LG -> CD40 (binding/association)
ICOSLG -> ICOS (binding/association)
IL15 --- IL15RA

Genes:
CD80 (101919028): CD80 molecule [K05412]
CD86 (101921390): CD86 molecule [K05413]
Fape-DAB (101911209): class II histocompatibility antigen, B-L beta chain-like [K06752]
101911566: HLA class II histocompatibility antigen, DM beta chain-like [K06752]
101920105: HLA class II histocompatibility antigen, DR alpha chain-like [K06752]
CD28 (101923995): CD28 molecule [K06470]
101922302: uncharacterized LOC101922302 [K10785]
IL4 (101920907): interleukin-4 [K05430]
IL6 (101911163): interleukin 6 [K05405]
IL10 (101911023): interleukin 10 [K05443]
TNFSF13B (101922835): tumor necrosis factor superfamily member 13b [K05476]
TNFRSF13B (101914725): TNF receptor superfamily member 13B [K05150]
TNFRSF17 (101911119): TNF receptor superfamily member 17 [K05153]
TNFRSF13C (101922890): TNF receptor superfamily member 13C [K05151]
AICDA (101914801): activation induced cytidine deaminase [K10989; EC 3.5.4.38]
CD40 (101913161): CD40 molecule [K03160]
CD40LG (101911204): CD40 ligand [K03161]
ICOS (101924341): inducible T-cell costimulator [K06713]
ICOSLG (101911155): inducible T-cell costimulator ligand [K06710]
CCR9 (101919324): C-C motif chemokine receptor 9 [K04184]
ITGA4 (101915570): integrin subunit alpha 4 [K06483]
CXCL12 (101911584): C-X-C motif chemokine ligand 12 [K10031]
CXCR4 (101917697): C-X-C motif chemokine receptor 4 [K04189]
CCR10 (101921149): C-C motif chemokine receptor 10 [K04185]
MADCAM1 (101919262): mucosal vascular addressin cell adhesion molecule 1 [K06779]
MAP3K14 (101919762): mitogen-activated protein kinase kinase kinase 14 [K04466; EC 2.7.11.25]
IL15 (101921763): interleukin 15 [K05433]
IL15RA (106112379): leucine-rich repeat extensin-like protein 5 [K05074]
101919748: polymeric immunoglobulin receptor-like [K13073]
